# Predicted complex MICU1-MICU2-MICU3
Organism: Homo sapiens
Complex Portal accession: CPX-15126

Components:
- MICU3 (Calcium uptake protein 3, mitochondrial, UniProt Q86XE3)
- MICU2 (Calcium uptake protein 2, mitochondrial, UniProt Q8IYU8)
- MICU1 (Calcium uptake protein 1, mitochondrial, UniProt Q9BPX6)

hu.MAP: huMAP3_10020.1
Evidence: machine learning method evidence used in automatic assertion (ECO:0008004)